Glycine biosynthesis in Ruegeria profundi

Class: Amino-acid biosynthesis. Proteins placed by automatic annotation (unreviewed entries).

Sub-pathway: glycine from L-serine
Step 1 of 1: glycine hydroxymethyltransferase (EC 2.1.2.1). Genes: glyA (AVO44_03285, A0A0X3U396)
  (6R)-5,10-methylene-5,6,7,8-tetrahydrofolate + glycine + H2O = (6S)-5,6,7,8-tetrahydrofolate + L-serine [RHEA:15481]
